# Protein biosynthesis > ribosome biogenesis > small ribosomal subunit (SSU) > SSU proteome > component RPS23

Organism: Gossypium hirsutum
Source: MapMan bin assignment (PLAZA 5.0)

Genes assigned to this bin (9):
Gohir.A01G217100, Gohir.A05G297900, Gohir.A09G152000, Gohir.A11G324766, Gohir.A13G088350, Gohir.D01G205800, Gohir.D05G297700, Gohir.D09G147600, Gohir.D13G096100

Identifier: 17.1.3.1.24
Parent bin: Protein biosynthesis > ribosome biogenesis > small ribosomal subunit (SSU) > SSU proteome
